Ubiquinone and other terpenoid-quinone biosynthesis - Phreatobacter cathodiphilus
KEGG pathway phr00130
Organism: Phreatobacter cathodiphilus (Prokaryotes > Bacteria > Alphaproteobacteria > Phreatobacter)
Derived from the reference map by orthology, which does not show that the pathway is active here.
Class: Metabolism > Metabolism of cofactors and vitamins

Ubiquinone (UQ), also called coenzyme Q, and plastoquinone (PQ) are electron carriers in oxidative phosphorylation and photosynthesis, respectively. The quinoid nucleus of ubiquinone is derived from the shikimate pathway; 4-hydroxybenzoate is directly formed from chorismate in bacteria, while it can be formed from either chorismate or tyrosine in yeast. The following biosynthesis of terpenoid moiety involves reactions of prenylation, decarboxylation, and three hydroxylations alternating with three methylations. The order of these reactions are somewhat different between bacteria and yeast. Phylloquinone (vitamin K1), menaquinone (vitamin K2), and tocopherol (vitamin E) are fat-soluble vitamins. Phylloquinone is a compound present in all photosynthetic plants serving as a cofactor for photosystem I-mediated electron transport. Menaquinone is an obligatory component of the electron-transfer pathway in bacteria.

## Ubiquinone biosynthesis, prokaryotes, chorismate (+ polyprenyl-PP) => ubiquinol (module M00117, partly present)
(1) Chorismate <=> 4-Hydroxybenzoate. Reaction R01302. No gene is listed for this step.
(2) 4-Hydroxybenzoate + all-trans-Polyprenyl diphosphate => 4-Hydroxy-3-polyprenylbenzoate. all-trans-Polyprenyl diphosphate + 4-Hydroxybenzoate <=> 4-Hydroxy-3-polyprenylbenzoate + Diphosphate (R05000, EC 2.5.1.39). Catalysed by 4-hydroxybenzoate polyprenyltransferase: C6569_00200.
(3) 4-Hydroxy-3-polyprenylbenzoate => 2-Polyprenylphenol. Reaction R04985. No gene is listed for this step.
(4) 2-Polyprenylphenol => 2-Polyprenyl-6-hydroxyphenol. Reaction R08768. No gene is listed for this step.
(5) 2-Polyprenyl-6-hydroxyphenol => 2-Polyprenyl-6-methoxyphenol. 2-Polyprenyl-6-hydroxyphenol + S-Adenosyl-L-methionine <=> 2-Polyprenyl-6-methoxyphenol + S-Adenosyl-L-homocysteine (R08769, EC 2.1.1.222). Catalysed by 2-polyprenyl-6-hydroxyphenyl methylase / 3-demethylubiquinone-9 3-methyltransferase: C6569_20100.
(6) 2-Polyprenyl-6-methoxyphenol => 2-Methoxy-6-all-trans-polyprenyl-1,4-benzoquinol. 2-Polyprenyl-6-methoxyphenol + Oxygen <=> 2-Methoxy-6-all-trans-polyprenyl-1,4-benzoquinol + H2O (R12658, EC 1.14.13.-). Catalysed by 2-octaprenyl-6-methoxyphenol hydroxylase: C6569_07715, C6569_20085.
(7) 2-Methoxy-6-all-trans-polyprenyl-1,4-benzoquinol => 5-Methoxy-2-methyl-3-(all-trans-polyprenyl)benzene-1,4-diol. S-Adenosyl-L-methionine + 2-Methoxy-6-all-trans-polyprenyl-1,4-benzoquinol <=> S-Adenosyl-L-homocysteine + 5-Methoxy-2-methyl-3-(all-trans-polyprenyl)benzene-1,4-diol (R09737, EC 2.1.1.201). Catalysed by demethylmenaquinone methyltransferase / 2-methoxy-6-polyprenyl-1,4-benzoquinol methylase: C6569_15570.
(8) 5-Methoxy-2-methyl-3-(all-trans-polyprenyl)benzene-1,4-diol => 3-Demethylubiquinol. Reaction R12067. No gene is listed for this step.
(9) 3-Demethylubiquinol => Ubiquinol. S-Adenosyl-L-methionine + 3-Demethylubiquinol <=> S-Adenosyl-L-homocysteine + Ubiquinol (R12657, EC 2.1.1.64). Catalysed by 2-polyprenyl-6-hydroxyphenyl methylase / 3-demethylubiquinone-9 3-methyltransferase: C6569_20100.

## Further reactions
- Demethylmenaquinol => Menaquinol. Demethylmenaquinol + S-Adenosyl-L-methionine <=> Menaquinol + S-Adenosyl-L-homocysteine (R09736, EC 2.1.1.163). Catalysed by demethylmenaquinone methyltransferase / 2-methoxy-6-polyprenyl-1,4-benzoquinol methylase: C6569_15570.
- 3-(4-Hydroxyphenyl)pyruvate => Homogentisate. 3-(4-Hydroxyphenyl)pyruvate + Oxygen <=> Homogentisate + CO2 (R02521, EC 1.13.11.27). Catalysed by 4-hydroxyphenylpyruvate dioxygenase: hppD (C6569_14020).
- 2-Polyprenyl-6-methoxyphenol + Oxygen <=> 2-Polyprenyl-6-methoxy-1,4-benzoquinone + H2O (R08773, EC 1.14.13.-). Catalysed by 2-octaprenyl-6-methoxyphenol hydroxylase: C6569_07715, C6569_20085.
- 2-Polyprenyl-6-methoxy-1,4-benzoquinone + S-Adenosyl-L-methionine <=> 2-Polyprenyl-3-methyl-6-methoxy-1,4-benzoquinone + S-Adenosyl-L-homocysteine (R08774). Catalysed by demethylmenaquinone methyltransferase / 2-methoxy-6-polyprenyl-1,4-benzoquinol methylase: C6569_15570.
